# Chlorocyclohexane and chlorobenzene degradation - Roseateles sp. DAIF2
KEGG pathway kia00361
Organism: Roseateles sp. DAIF2 (Prokaryotes > Bacteria > Betaproteobacteria > Roseateles)
The steps and any description are KEGG's general ones. This genome's genes are matched to them by orthology.
Class: Metabolism > Xenobiotics biodegradation and metabolism

[Reactions]
  1,3,4,6-Tetrachloro-1,4-cyclohexadiene => 2,4,5-Trichloro-2,5-cyclohexadiene-1-ol. 1,3,4,6-Tetrachloro-1,4-cyclohexadiene + H2O <=> 2,4,5-Trichloro-2,5-cyclohexadiene-1-ol + Hydrochloric acid (R05369, EC 3.8.1.5). Catalysed by haloalkane dehalogenase: G8A07_13370.
  2,4,5-Trichloro-2,5-cyclohexadiene-1-ol => 2,5-Dichloro-2,5-cyclohexadiene-1,4-diol. 2,4,5-Trichloro-2,5-cyclohexadiene-1-ol + H2O <=> 2,5-Dichloro-2,5-cyclohexadiene-1,4-diol + Hydrochloric acid (R05370, EC 3.8.1.5). Catalysed by haloalkane dehalogenase: G8A07_13370.
  2,5-Dichloro-carboxymethylenebut-2-en-4-olide => 2,5-Dichloro-4-oxohex-2-enedioate. 2,5-Dichloro-carboxymethylenebut-2-en-4-olide + H2O <=> 2,5-Dichloro-4-oxohex-2-enedioate (R06835, EC 3.1.1.45). Catalysed by carboxymethylenebutenolidase: G8A07_08595.
  Chloroacetic acid => Glycolate. Chloroacetic acid + H2O <=> Glycolate + Hydrochloric acid (R05287, EC 3.8.1.3). Catalysed by haloacetate dehalogenase: G8A07_17485.
  cis-2-Chloro-4-carboxymethylenebut-2-en-1,4-olide => 2-Chloromaleylacetate. cis-2-Chloro-4-carboxymethylenebut-2-en-1,4-olide + H2O <=> 2-Chloromaleylacetate (R05511, EC 3.1.1.45). Catalysed by carboxymethylenebutenolidase: G8A07_08595.
  trans-4-Carboxymethylenebut-2-en-4-olide => 2-Maleylacetate. trans-4-Carboxymethylenebut-2-en-4-olide + H2O <=> 2-Maleylacetate (R06838, EC 3.1.1.45). Catalysed by carboxymethylenebutenolidase: G8A07_08595.
  cis-4-Carboxymethylenebut-2-en-4-olide => 2-Maleylacetate. cis-4-Carboxymethylenebut-2-en-4-olide + H2O <=> 2-Maleylacetate (R03893, EC 3.1.1.45). Catalysed by carboxymethylenebutenolidase: G8A07_08595.
  Protoanemonin => cis-Acetylacrylate. Protoanemonin + H2O <=> cis-Acetylacrylate (R05510, EC 3.1.1.45). Catalysed by carboxymethylenebutenolidase: G8A07_08595.
  beta-1,2,3,4,5,6-Hexachlorocyclohexane => beta-2,3,4,5,6-Pentachlorocyclohexanol. beta-1,2,3,4,5,6-Hexachlorocyclohexane + H2O <=> beta-2,3,4,5,6-Pentachlorocyclohexanol + Hydrochloric acid (R07669, EC 3.8.1.5). Catalysed by haloalkane dehalogenase: G8A07_13370.
  beta-2,3,4,5,6-Pentachlorocyclohexanol => beta-2,3,5,6-Tetrachloro-1,4-cyclohexanediol. beta-2,3,4,5,6-Pentachlorocyclohexanol + H2O <=> beta-2,3,5,6-Tetrachloro-1,4-cyclohexanediol + Hydrochloric acid (R07670, EC 3.8.1.5). Catalysed by haloalkane dehalogenase: G8A07_13370.
  2,3,5-Trichlorodienelactone => 2,3,5-Trichloromaleylacetate. 2,3,5-Trichlorodienelactone + H2O <=> 2,3,5-Trichloromaleylacetate (R09136, EC 3.1.1.45). Catalysed by carboxymethylenebutenolidase: G8A07_08595.
